(R,R)-butane-2,3-diol biosynthesis in Agreia pratensis

Class: Polyol metabolism. Proteins placed by automatic annotation (unreviewed entries).

Sub-pathway: (R,R)-butane-2,3-diol from pyruvate
Step 2 of 3: acetolactate decarboxylase (EC 4.1.1.5). Genes: SAMN06296010_1126 (A0A1X7J7Z6), SAMN06296010_1371 (A0A1X7JFS5)
  (2S)-2-acetolactate + H(+) = (R)-acetoin + CO2 [RHEA:21580]
